# Protein biosynthesis > translation elongation > eEF2 mRNA-translocation factor activity > regulatory eEF2 diphthamide-modification > diphthamide biosynthesis protein (DPH2)

Organism: Secale cereale
Source: MapMan bin assignment (PLAZA 5.0)

Genes assigned to this bin (2):
- GWHGASIY018875
- GWHGASIY018880

Identifier: 17.5.2.2.2
Parent bin: Protein biosynthesis > translation elongation > eEF2 mRNA-translocation factor activity > regulatory eEF2 diphthamide-modification
